Organism: Arenimonas donghaensis DSM 18148 = HO3-R19. Proteins placed by automatic annotation (unreviewed entries).

Sub-pathway: prephenate from chorismate
Step 1 of 1: chorismate mutase (EC 5.4.99.5); prephenate dehydratase (EC 4.2.1.51). Genes: N788_01905 (A0A087MM47)
  chorismate = prephenate [RHEA:13897]
  prephenate + H(+) = 3-phenylpyruvate + CO2 + H2O [RHEA:21648]

Pathway: prephenate biosynthesis (metabolic intermediate biosynthesis) in Arenimonas donghaensis DSM 18148 = HO3-R19.
